Path2Models BMID000000141997: genome-scale metabolic model of Cryptococcus neoformans var. neoformans serotype D (strain B-3501A)
Generated automatically from KEGG and MetaCyc with the SuBliMinaL Toolbox for the Path2Models project (PMID 24180668). The file also holds 1062 placeholder transport steps without genes, one for each metabolite, which are not listed.

The model has 1060 reactions, 2066 metabolites and 664 genes. Metabolites by compartment: intracellular 1017, extracellular 1016, biomass 33.
The model assigns no subsystems; reactions are grouped by the KEGG pathway of their KEGG reaction, so a group may be only a fragment of its pathway. Arrows are two-way because the pipeline did not curate directions.

Subsystems (reactions, genes):
- Purine metabolism: 63, 78
- Pyrimidine metabolism: 60, 70
- Fatty acid biosynthesis: 44, 10
- Arginine and proline metabolism: 43, 32
- Glycolysis / Gluconeogenesis: 40, 44
- Glycerophospholipid metabolism: 39, 31
- Pyruvate metabolism: 38, 43
- Cysteine and methionine metabolism: 38, 26
- Valine, leucine and isoleucine degradation: 35, 35
- Glycine, serine and threonine metabolism: 33, 27
- Fatty acid degradation: 32, 21
- Amino sugar and nucleotide sugar metabolism: 31, 38
- Fatty acid elongation: 30, 16
- Alanine, aspartate and glutamate metabolism: 29, 27
- Tryptophan metabolism: 28, 26
- Starch and sucrose metabolism: 27, 29
- Citrate cycle (TCA cycle): 26, 31
- Carbon fixation pathways in prokaryotes: 26, 45
- Phenylalanine, tyrosine and tryptophan biosynthesis: 25, 15
- Reactions with no subsystem: 24, 36
- One carbon pool by folate: 24, 14
- Aminoacyl-tRNA biosynthesis: 24, 32
- Methane metabolism: 23, 32
- Valine, leucine and isoleucine biosynthesis: 22, 10
- Steroid biosynthesis: 21, 13
- Glutathione metabolism: 20, 24
- Porphyrin and chlorophyll metabolism: 20, 18
- Butanoate metabolism: 19, 31
- Folate biosynthesis: 19, 7
- Pentose phosphate pathway: 18, 23
- Inositol phosphate metabolism: 18, 18
- Propanoate metabolism: 18, 17
- Lysine degradation: 18, 25
- Tyrosine metabolism: 18, 18
- Carbon fixation in photosynthetic organisms: 17, 22
- Terpenoid backbone biosynthesis: 17, 17
- Pantothenate and CoA biosynthesis: 17, 16
- N-Glycan biosynthesis: 17, 20
- Galactose metabolism: 16, 15
- Glyoxylate and dicarboxylate metabolism: 16, 24
- Lysine biosynthesis: 15, 16
- Fructose and mannose metabolism: 14, 16
- Ubiquinone and other terpenoid-quinone biosynthesis: 14, 9
- beta-Alanine metabolism: 14, 18
- Glycerolipid metabolism: 14, 16
- Histidine metabolism: 14, 13
- Various types of N-glycan biosynthesis: 13, 16
- Sphingolipid metabolism: 12, 10
- Biosynthesis of unsaturated fatty acids: 11, 8
- Sulfur metabolism: 11, 8
- Vitamin B6 metabolism: 11, 7
- Cyanoamino acid metabolism: 10, 9
- Phenylalanine metabolism: 9, 14
- Riboflavin metabolism: 9, 8
- Nicotinate and nicotinamide metabolism: 9, 8
- Selenocompound metabolism: 8, 7
- Thiamine metabolism: 8, 4
- Nitrogen metabolism: 7, 8
- Glycosylphosphatidylinositol(GPI)-anchor biosynthesis: 7, 12
- Pentose and glucuronate interconversions: 6, 7
- Taurine and hypotaurine metabolism: 6, 10
- alpha-Linolenic acid metabolism: 6, 2
- Biotin metabolism: 6, 4
- Lipoic acid metabolism: 6, 3
- Ascorbate and aldarate metabolism: 5, 8
- Isoquinoline alkaloid biosynthesis: 5, 7
- Streptomycin biosynthesis: 5, 8
- Chloroalkane and chloroalkene degradation: 5, 5
- Geraniol degradation: 5, 6
- Synthesis and degradation of ketone bodies: 4, 5
- Tropane, piperidine and pyridine alkaloid biosynthesis: 4, 5
- Ether lipid metabolism: 4, 6
- Arachidonic acid metabolism: 4, 6
- Steroid hormone biosynthesis: 4, 1
- Benzoate degradation: 3, 6
- D-Glutamine and D-glutamate metabolism: 3, 5
- Glucosinolate biosynthesis: 3, 1
- Other types of O-glycan biosynthesis: 3, 4
- Sesquiterpenoid and triterpenoid biosynthesis: 3, 2
- Novobiocin biosynthesis: 2, 5
- C5-Branched dibasic acid metabolism: 2, 3
- Caprolactam degradation: 2, 5
- Glycosaminoglycan degradation: 2, 1
- Glycosphingolipid biosynthesis - ganglio series: 2, 1
- Chlorocyclohexane and chlorobenzene degradation: 2, 1
- Polycyclic aromatic hydrocarbon degradation: 2, 2
- Retinol metabolism: 2, 3
- Aminobenzoate degradation: 1, 1
- Atrazine degradation: 1, 1
- Betalain biosynthesis: 1, 1
- Styrene degradation: 1, 2
- Indole alkaloid biosynthesis: 1, 1
- Tetracycline biosynthesis: 1, 1
- Aflatoxin biosynthesis: 1, 1
- Carotenoid biosynthesis: 1, 1
- Zeatin biosynthesis: 1, 1
- Dioxin degradation: 1, 2
- Naphthalene degradation: 1, 2
- Fluorobenzoate degradation: 1, 1
- Phenylpropanoid biosynthesis: 1, 3
- Butirosin and neomycin biosynthesis: 1, 2
- Biosynthesis of ansamycins: 1, 3
- Limonene and pinene degradation: 1, 2

Biomass reaction BIOMASS_REACTION: glycine + L-tyrosine zwitterion + L-aspartate(1-) + L-lysinium(1+) + L-threonine zwitterion + L-isoleucine zwitterion + L-leucine zwitterion + L-valine zwitterion + L-argininium(1+) + L-asparagine zwitterion + glutamate(1-) + L-glutamine zwitterion + L-proline + L-histidine zwitterion + L-alanine zwitterion + L-serine + L-cysteine zwitterion + L-methionine zwitterion + L-phenylalanine + L-tryptophan zwitterion + AMP + GMP(3-) + CMP + UMP(2-) + dAMP + dGMP(2-) + dCMP(2-) + dTMP + glycogen + ATP => ADP + phosphate + biomass